A KEGG organism pathway
Organism: Chlamydia crocodili (Prokaryotes > Bacteria > Chlamydiota > Chlamydia)
The steps and any description are KEGG's general ones. This genome's genes are matched to them by orthology.
Only part of this genome's gene assignments is listed here.

## Genes
  H9Q19_02320: dihydrofolate reductase [K00287; EC 1.5.1.3]
  H9Q19_03590: glycine hydroxymethyltransferase [K00600; EC 2.1.2.1]
  H9Q19_02300: 5-formyltetrahydrofolate cyclo-ligase [K01934; EC 6.3.3.2]

This pathway is Folate transport and metabolism - Chlamydia crocodili.
KEGG pathway ccrd04981
Class: Organismal Systems > Digestive system
